Organism: Ploceus nigricollis. Proteins placed by automatic annotation (unreviewed entries).

Sub-pathway: isocitrate from oxaloacetate
Step 1 of 2: citrate synthase (unknown stereospecificity) (EC 2.3.3.16); citrate (Si)-synthase (EC 2.3.3.1). Genes: Cs (PLONIG_R07419, A0A7L0YJ75)
  oxaloacetate + acetyl-CoA + H2O = citrate + CoA + H(+) [RHEA:16845]
Step 2 of 2: aconitate hydratase (EC 4.2.1.3). Genes: Aco2 (PLONIG_R08033, A0A7L0Z2I4)
  citrate = D-threo-isocitrate [RHEA:10336]

Sub-pathway: succinate from succinyl-CoA (ligase route)
Step 1 of 1: succinate--CoA ligase (ADP-forming) (EC 6.2.1.5). Genes: Sucla2 (PLONIG_R02687, A0A7L0Y3T4)
  succinate + ATP + CoA = succinyl-CoA + ADP + phosphate [RHEA:17661]
Step 1 of 1: succinate--CoA ligase (GDP-forming) (EC 6.2.1.4). Genes: Suclg2 (PLONIG_R06606, A0A7L0YT13)
  GTP + succinate + CoA = succinyl-CoA + GDP + phosphate [RHEA:22120]

Sub-pathway: fumarate from succinate (eukaryal route)
Step 1 of 1: succinate dehydrogenase (EC 1.3.5.1). Genes: Sdhb (PLONIG_R04016, A0A7L0Z0V9)
  a quinone + succinate = fumarate + a quinol [RHEA:40523]

Sub-pathway: (S)-malate from fumarate
Step 1 of 1: fumarate hydratase (EC 4.2.1.2). Genes: Fh (PLONIG_R12562, A0A7L0YDP1)
  (S)-malate = fumarate + H2O [RHEA:12460]

Pathway: tricarboxylic acid cycle (carbohydrate metabolism) in Ploceus nigricollis.
